Mitophagy - animal - Microcaecilia unicolor
KEGG pathway muo04137
Organism: Microcaecilia unicolor (Eukaryotes > Animals > Amphibians > Gymnophiona)
The steps and any description are KEGG's general ones. This genome's genes are matched to them by orthology.
Class: Cellular Processes > Transport and catabolism

Mitochondria act as the energy powerhouse of the cell, and are essential for eukaryotic cells to grow and function normally. However, deleterious byproducts of oxidative phosphorylation process called reactive oxidative species (ROS) lead to mitochondrial dysfunction. If the damage is too excessive to be repaired, such mitochondria are selectively recognized and targeted for degradation by a specific mode of autophagy, termed mitophagy. The loss of the mitochondrial membrane potential can induce mitophagy, involving the kinase PINK1 and the E3 ligase Parkin. PINK1 serves as the sensor for the mitochondrial depolarization and recruits Parkin, followed by ubiquitin-dependent recruitment of mitophagy receptors. There are also several PINK1/Parkin-independent mitophagy pathways, in which a group of LIR-containing receptors are required in response to different stimuli. Mitophagy contributes to the maintenance of a healthy mitochondrial network and the prevention of programmed cell death.

[Interactions and regulation (reference wiring, genes placed by orthology)]
AMFR activates the complex of UBA52 group (UBA52, UBC, 115462898 [RP-S27Ae], 115465750 [RP-S27Ae], 115482554 [UBB_C], 115482555 [UBB_C]) + MFN1 group (MFN1, MFN2, RHOT1, RHOT2, FKBP8, TOMM70) by ubiquitination.
SMURF1/SMURF2 activates the complex of UBA52 group + MFN1 group by ubiquitination.
TRAF2 activates the complex of UBA52 group + MFN1 group by ubiquitination.
MARCHF5/115469229 [MARCH5] activates the complex of UBA52 group + MFN1 group by ubiquitination.
AMBRA1 activates HUWE1.
HUWE1 activates the complex of UBA52 group + MFN1 group by ubiquitination.
The complex of TOMM40/TOMM40L + TOMM70 + TOMM20 + TOMM7 activates SIAH1, ARIH1 and BECN1.
ARIH1 activates the complex of UBA52 group + MFN1 group by ubiquitination.
SIAH1 activates the complex of UBA52 group + MFN1 group by ubiquitination.
MUL1 activates the complex of UBA52 group + MFN1 group by ubiquitination.
TBK1 activates SQSTM1/115458800 [SQSTM1], CALCOCO2 and OPTN by phosphorylation.
CALCOCO2 binds GABARAPL2 group (GABARAPL2, GABARAPL1, GABARAP, MAP1LC3A, MAP1LC3C, MAP1LC3B, 115458892 [GABARAP], 115480577 [MAP1LC]).
SQSTM1/115458800 [SQSTM1] binds GABARAPL2 group.
OPTN binds GABARAPL2 group.
BCL2L1/115459534 [BCL2L1] inhibits PGAM5.
PGAM5 inhibits FUNDC2/FUNDC1 by dephosphorylation.
FUNDC2/FUNDC1 binds GABARAPL2 group.
USP15 inhibits MFN1 group.
MFN1 group binds TAX1BP1, SQSTM1/115458800 [SQSTM1], CALCOCO2, OPTN and NBR1/115481349 [NBR1].
TAX1BP1 binds GABARAPL2 group.
NBR1/115481349 [NBR1] binds GABARAPL2 group.
USP30 inhibits MFN1 group.
MFN2 binds OPA1.
CSNK2A1 group (CSNK2A1, CSNK2A2, CSNK2B, 115481564 [CSNK2A]) inhibits FUNDC2/FUNDC1 by phosphorylation.
SRC inhibits FUNDC2/FUNDC1 by phosphorylation.
ULK1 activates FUNDC2/FUNDC1, BNIP3/115462541 [BNIP3]/115458945 [BNIP3] and BNIP3L by phosphorylation.
BNIP3L binds GABARAPL2 group.
BNIP3/115462541 [BNIP3]/115458945 [BNIP3] binds GABARAPL2 group.
EIF2AK3 phosphorylates EIF2S1.
EIF2S1 activates ATF4.
HRAS group (HRAS, KRAS, NRAS, RRAS2, RRAS, 115466597 [KRAS], 115474038 [MRAS], 115474773 [MRAS]) indirectly activates HIF1A.
HIF1A induces expression of BNIP3/115462541 [BNIP3]/115458945 [BNIP3] and BNIP3L.
MAPK10/MAPK9/MAPK8 activates JUN by phosphorylation.
E2F1 induces expression of BNIP3/115462541 [BNIP3]/115458945 [BNIP3].
RELA represses expression of BNIP3/115462541 [BNIP3]/115458945 [BNIP3].
BCL2L13 binds GABARAPL2 group.
FKBP8 binds GABARAPL2 group.
MUL1 binds GABARAPL2 group.
SAMM50 binds GABARAPL2 group.
PHB2 binds GABARAPL2 group.
NLRX1 binds GABARAPL2 group.
MTX2/MTX3/MTX1 binds GABARAPL2 group.
FOXO3 activates CITED2.
CITED2 represses expression of BNIP3L.
SP1 induces expression of BNIP3L.
TP53 induces expression of BNIP3L.
RABGEF1/115480834 [RABGEF1]/115459304 [RABGEF1] activates RAB5A group (RAB5A, RAB5B, RAB5C, 115474191 [RAB5B]).
The complex of MON1A/115463458 [MON1] + CCZ1 activates RAB7A/RAB7B.
115457515 [FIS1] activates TBC1D15/TBC1D17.
TBC1D15/TBC1D17 activates RAB7A/RAB7B.

[Genes]
AMBRA1 (115468831): activating molecule in BECN1-regulated autophagy protein 1 isoform X1 [K17985]
TOMM7 (115460119): mitochondrial import receptor subunit TOM7 homolog [K17771]
TOMM40 (115475564): mitochondrial import receptor subunit TOM40 homolog isoform X1 [K11518]
TOMM40L (115458061): mitochondrial import receptor subunit TOM40B [K11518]
TOMM20 (115466675): mitochondrial import receptor subunit TOM20 homolog [K17770]
TOMM70 (115470683): mitochondrial import receptor subunit TOM70 [K17768]
115469229: E3 ubiquitin-protein ligase MARCH5-like [K10660; EC 2.3.2.27]
MARCHF5 (115470102): E3 ubiquitin-protein ligase MARCH5 [K10660; EC 2.3.2.27]
TRAF2 (115472619): LOW QUALITY PROTEIN: TNF receptor-associated factor 2 [K03173; EC 2.3.2.27]
SMURF1 (115475366): E3 ubiquitin-protein ligase SMURF1 isoform X1 [K04678; EC 2.3.2.26]
SMURF2 (115472575): E3 ubiquitin-protein ligase SMURF2 [K04678; EC 2.3.2.26]
AMFR (115470492): E3 ubiquitin-protein ligase AMFR isoform X1 [K10636; EC 2.3.2.36]
MUL1 (115456642): mitochondrial ubiquitin ligase activator of NFKB 1 [K15688; EC 2.3.2.27]
HUWE1 (115463600): LOW QUALITY PROTEIN: E3 ubiquitin-protein ligase HUWE1 [K10592; EC 2.3.2.26]
SIAH1 (115470813): E3 ubiquitin-protein ligase SIAH1 isoform X1 [K04506; EC 2.3.2.27]
ARIH1 (115457913): E3 ubiquitin-protein ligase ARIH1 isoform X1 [K11968; EC 2.3.2.31]
MFN1 (115479131): mitofusin-1 [K21356; EC 3.6.5.-]
MFN2 (115482486): mitofusin-2 isoform X1 [K06030; EC 3.6.5.-]
RHOT1 (115473447): mitochondrial Rho GTPase 1 isoform X1 [K07870; EC 3.6.5.-]
RHOT2 (115476066): mitochondrial Rho GTPase 2 [K07871; EC 3.6.5.-]
UBA52 (115479825): ubiquitin-60S ribosomal protein L40 [K02927]
115462898: ubiquitin-40S ribosomal protein S27a [K02977]
115465750: ubiquitin-40S ribosomal protein S27a-like [K02977]
UBC (115481113): polyubiquitin-C [K08770]
115482554: polyubiquitin-C-like [K08770]
115482555: polyubiquitin-C [K08770]
TAX1BP1 (115469671): LOW QUALITY PROTEIN: tax1-binding protein 1 [K21347]
SQSTM1 (115476938): sequestosome-1 isoform X1 [K14381]
115458800: sequestosome-1-like isoform X1 [K14381]
CALCOCO2 (115482031): calcium-binding and coiled-coil domain-containing protein 2 isoform X1 [K21348]
OPTN (115478430): optineurin [K19946]
115481349: LOW QUALITY PROTEIN: next to BRCA1 gene 1 protein-like [K17987]
NBR1 (115481352): next to BRCA1 gene 1 protein-like isoform X1 [K17987]
TBK1 (115479322): LOW QUALITY PROTEIN: serine/threonine-protein kinase TBK1 [K05410; EC 2.7.11.10]
GABARAPL2 (115471012): gamma-aminobutyric acid receptor-associated protein-like 2 [K08341]
GABARAPL1 (115457775): gamma-aminobutyric acid receptor-associated protein-like 1 [K08341]
GABARAP (115458372): gamma-aminobutyric acid receptor-associated protein [K08341]
115458892: gamma-aminobutyric acid receptor-associated protein-like 2 [K08341]
115480577: microtubule-associated proteins 1A/1B light chain 3C-like [K10435]
MAP1LC3A (115475705): microtubule-associated proteins 1A/1B light chain 3A [K10435]
MAP1LC3C (115464850): microtubule-associated proteins 1A/1B light chain 3C [K10435]
MAP1LC3B (115470930): microtubule-associated proteins 1A/1B light chain 3B [K10435]
BECN1 (115481969): beclin-1 [K08334]
USP8 (115459811): ubiquitin carboxyl-terminal hydrolase 8 isoform X1 [K11839; EC 3.4.19.12]
USP15 (115479357): ubiquitin carboxyl-terminal hydrolase 15 isoform X1 [K21343; EC 3.4.19.12]
USP30 (115480512): ubiquitin carboxyl-terminal hydrolase 30 [K11851; EC 3.4.19.12]
BCL2L1 (115476548): bcl-2-like protein 1 isoform X1 [K04570]
115459534: bcl-2-like protein 1 isoform X1 [K04570]
PGAM5 (115479641): LOW QUALITY PROTEIN: serine/threonine-protein phosphatase PGAM5, mitochondrial [K15637; EC 3.1.3.16]
115481564: casein kinase II subunit alpha-like isoform X1 [K03097; EC 2.7.11.1]
CSNK2A1 (115475718): LOW QUALITY PROTEIN: casein kinase II subunit alpha [K03097; EC 2.7.11.1]
CSNK2A2 (115470413): casein kinase II subunit alpha' [K03097; EC 2.7.11.1]
CSNK2B (115466306): casein kinase II subunit beta [K03115]
SRC (115477002): proto-oncogene tyrosine-protein kinase Src [K05704; EC 2.7.10.2]
ULK1 (115479510): serine/threonine-protein kinase ULK1 [K21357; EC 2.7.11.1]
FUNDC2 (115474077): FUN14 domain-containing protein 2 isoform X1 [K17986]
FUNDC1 (115468159): FUN14 domain-containing protein 1 [K17986]
115462541: BCL2/adenovirus E1B 19 kDa protein-interacting protein 3-like [K15464]
BNIP3 (115470079): BCL2/adenovirus E1B 19 kDa protein-interacting protein 3 [K15464]
115458945: BCL2/adenovirus E1B 19 kDa protein-interacting protein 3-like [K15464]
BNIP3L (115469324): BCL2/adenovirus E1B 19 kDa protein-interacting protein 3-like isoform X1 [K15465]
BCL2L13 (115477955): bcl-2-like protein 13 [K15485]
FKBP8 (115479822): peptidyl-prolyl cis-trans isomerase FKBP8 [K09574; EC 5.2.1.8]
SAMM50 (115477884): sorting and assembly machinery component 50 homolog isoform X1 [K07277]
PHB2 (115457868): prohibitin-2 [K17081]
NLRX1 (115482315): NLR family member X1 [K12653]
MTX2 (115473989): metaxin-2 [K17776]
MTX3 (115463041): metaxin-3 isoform X1 [K17776]
MTX1 (115458294): metaxin-1 isoform X1 [K17776]
EIF2AK3 (115461322): eukaryotic translation initiation factor 2-alpha kinase 3 isoform X1 [K08860; EC 2.7.11.1]
EIF2S1 (115477226): eukaryotic translation initiation factor 2 subunit 1 [K03237]
ATF4 (115473430): cyclic AMP-dependent transcription factor ATF-4 [K04374]
MAPK10 (115461062): mitogen-activated protein kinase 10 isoform X1 [K04440; EC 2.7.11.24]
MAPK9 (115476478): LOW QUALITY PROTEIN: mitogen-activated protein kinase 9 [K04440; EC 2.7.11.24]
MAPK8 (115470198): mitogen-activated protein kinase 8 isoform X1 [K04440; EC 2.7.11.24]
JUN (115472249): transcription factor AP-1 [K04448]
RELA (115480195): LOW QUALITY PROTEIN: transcription factor p65 [K04735]
HRAS (115469027): GTPase HRas [K02833]
KRAS (115477562): GTPase KRas isoform X1 [K07827]
115466597: GTPase HRas-like [K07827]
NRAS (115481569): GTPase NRas [K07828]
115474038: ras-related protein M-Ras isoform X1 [K07831]
115474773: ras-related protein M-Ras [K07831]
RRAS2 (115468902): ras-related protein R-Ras2 isoform X1 [K07830]
RRAS (115465031): ras-related protein R-Ras [K07830]
E2F1 (115476036): transcription factor E2F1 [K17454]
HIF1A (115477341): hypoxia-inducible factor 1-alpha [K08268]
SP1 (115466821): transcription factor Sp1 [K04684]
TP53 (115457986): cellular tumor antigen p53 isoform X1 [K04451]
FOXO3 (115467315): LOW QUALITY PROTEIN: forkhead box protein O3 [K09408]
CITED2 (115466944): cbp/p300-interacting transactivator 2 [K21361]
MITF (115473516): microphthalmia-associated transcription factor isoform X1 [K09455]
TFEB (115481550): transcription factor EB [K15590]
TFE3 (115463469): transcription factor E3 isoform X1 [K09105]
115480834: LOW QUALITY PROTEIN: rab5 GDP/GTP exchange factor-like [K20131]
RABGEF1 (115456519): rab5 GDP/GTP exchange factor [K20131]
115459304: rab5 GDP/GTP exchange factor-like [K20131]
RAB5A (115469933): ras-related protein Rab-5A [K07887]
115474191: ras-related protein Rab-5B-like isoform X1 [K07888]
RAB5B (115465901): ras-related protein Rab-5B [K07888]
RAB5C (115481635): ras-related protein Rab-5C [K07889]
115463458: vacuolar fusion protein MON1 homolog B-like isoform X1 [K20195]
MON1A (115471661): vacuolar fusion protein MON1 homolog A isoform X1 [K20195]
CCZ1 (115476434): vacuolar fusion protein CCZ1 homolog [K27045]
RAB7A (115471578): ras-related protein Rab-7a [K07897; EC 3.6.5.2]
RAB7B (115482109): ras-related protein Rab-7b [K07898]
TBC1D15 (115477438): TBC1 domain family member 15 [K20168]
TBC1D17 (115466624): TBC1 domain family member 17 isoform X1 [K19945]
115457515: mitochondrial fission 1 protein-like isoform X1 [K17969]
ATG9A (115474525): autophagy-related protein 9A isoform X1 [K17907]
ATG9B (115465200): autophagy-related protein 9B [K17907]
OPA1 (115479301): dynamin-like 120 kDa protein, mitochondrial isoform X1 [K17079; EC 3.6.5.5]
115461786: transitional endoplasmic reticulum ATPase-like [K13525]
VCP (115462810): transitional endoplasmic reticulum ATPase [K13525]
115466101: transitional endoplasmic reticulum ATPase-like [K13525]

[Compounds on the reference map, across all species]
GDP; GTP

[Related pathways]
Autophagy - animal; Apoptosis
